# Methane metabolism - Aeromicrobium chenweiae
KEGG pathway aez00680
Organism: Aeromicrobium chenweiae (Prokaryotes > Bacteria > Actinomycetota > Aeromicrobium)
Projected from a reference pathway through KEGG orthologs, so not all of it need apply to this organism.
Class: Metabolism > Energy metabolism

Methane is metabolized principally by methanotrophs and methanogens in the global carbon cycle. Methanotrophs consume methane as the only source of carbon, while methanogens produce methane as a metabolic byproduct. Methylotrophs, which are microorganisms that can obtain energy for growth by oxidizing one-carbon compounds, such as methanol and methane, are situated between methanotrophs and methanogens. Methanogens can obtain energy for growth by converting a limited number of substrates to methane under anaerobic conditions. Three types of methanogenic pathways are known: CO2 to methane, methanol to methane, and acetate to methane. Methanogens use 2-mercaptoethanesulfonate (CoM; coenzyme M) as the terminal methyl carrier in methanogenesis and have four enzymes for CoM biosynthesis. Coenzyme B-Coenzyme M heterodisulfide reductase (Hdr), requiring for the final reaction steps of methanogenic pathway, is divided into two types: cytoplasmic HdrABC in most methanogens and membrane-bound HdrED in Methanosarcina species. In methanotrophs and methyltrophs methane is oxidized to form formaldehyde, which is at the diverging point for further oxidation to CO2 for energy source and assimilation for biosynthesis. There are three pathways that convert formaldehyde to C2 or C3 compounds: serine pathway, ribulose monophosphate pathway, and xylulose monophosphate pathway. The first two pathways are found in prokaryotes and the third is found in yeast. As a special case of methylotrophs, various amines can be used as carbon sources in trimethylamine metabolism.

[Serine biosynthesis, glycerate-3P => serine (module M00020, complete in this genome)]
1) 3-Phospho-D-glycerate => 3-Phosphonooxypyruvate. 3-Phospho-D-glycerate + NAD+ <=> 3-Phosphonooxypyruvate + NADH + H+ (R01513, EC 1.1.1.95). Catalysed by D-3-phosphoglycerate dehydrogenase / 2-oxoglutarate reductase: C3E78_17770.
2) 3-Phosphonooxypyruvate => O-Phospho-L-serine. O-Phospho-L-serine + 2-Oxoglutarate <=> 3-Phosphonooxypyruvate + L-Glutamate (R04173, EC 2.6.1.52). Catalysed by phosphoserine aminotransferase: C3E78_03415.
3) O-Phospho-L-serine => L-Serine. O-Phospho-L-serine + H2O <=> L-Serine + Orthophosphate (R00582, EC 3.1.3.3). Catalysed by phosphoserine phosphatase: serB (C3E78_08455).

[Formaldehyde assimilation, serine pathway (module M00346, partly present)]
1) Glycine => L-Serine. 5,10-Methylenetetrahydrofolate + Glycine + H2O <=> Tetrahydrofolate + L-Serine (R00945, EC 2.1.2.1). Catalysed by glycine hydroxymethyltransferase: C3E78_00125.
2) L-Serine => Hydroxypyruvate. Reaction R00588. No gene is listed for this step.
3) Hydroxypyruvate => D-Glycerate. Reaction R01388. No gene is listed for this step.
4) D-Glycerate => 2-Phospho-D-glycerate. Reaction R08572. No gene is listed for this step.
5) 2-Phospho-D-glycerate <=> Phosphoenolpyruvate. 2-Phospho-D-glycerate <=> Phosphoenolpyruvate + H2O (R00658, EC 4.2.1.11). Catalysed by enolase 1/2/3: C3E78_03995.
6) Phosphoenolpyruvate => Oxaloacetate. Orthophosphate + Oxaloacetate <=> H2O + Phosphoenolpyruvate + CO2 (R00345, EC 4.1.1.31). Catalysed by phosphoenolpyruvate carboxylase: C3E78_00650.
7) Oxaloacetate => (S)-Malate. (S)-Malate + NAD+ <=> Oxaloacetate + NADH + H+ (R00342, EC 1.1.1.37). Catalysed by malate dehydrogenase: C3E78_14285.
8) (S)-Malate => L-Malyl-CoA. Reaction R01256. No gene is listed for this step.
9) L-Malyl-CoA => Glyoxylate. L-Malyl-CoA <=> Acetyl-CoA + Glyoxylate (R00473, EC 4.1.3.24). Catalysed by malyl-CoA/(S)-citramalyl-CoA lyase: C3E78_04975.
10) Glyoxylate => Glycine. Reaction R00588. No gene is listed for this step.

[Formaldehyde assimilation, ribulose monophosphate pathway (module M00345, partly present)]
1) D-Ribulose 5-phosphate + Formaldehyde => D-arabino-Hex-3-ulose 6-phosphate. Reaction R05338. No gene is listed for this step.
2) D-arabino-Hex-3-ulose 6-phosphate => D-Fructose 6-phosphate. Reaction R05339. No gene is listed for this step.
3) D-Fructose 6-phosphate => D-Fructose 1,6-bisphosphate. ATP + D-Fructose 6-phosphate <=> ADP + D-Fructose 1,6-bisphosphate (R00756, EC 2.7.1.11). Catalysed by 6-phosphofructokinase 1: C3E78_17525; ATP-dependent phosphofructokinase / diphosphate-dependent phosphofructokinase: C3E78_07060.
4) D-Fructose 1,6-bisphosphate <=> D-Glyceraldehyde 3-phosphate. D-Fructose 1,6-bisphosphate <=> Glycerone phosphate + D-Glyceraldehyde 3-phosphate (R01068, EC 4.1.2.13). Catalysed by fructose-bisphosphate aldolase, class I: C3E78_08740; fructose-bisphosphate aldolase, class II: C3E78_01720.

[Further reactions]
* Acetate <=> Acetyl-CoA. ATP + Acetate + CoA <=> AMP + Diphosphate + Acetyl-CoA (R00235, EC 6.2.1.1). Catalysed by acetyl-CoA synthetase: acs (C3E78_01420).
* (2S)-Lactyl-2-diphospho-5'-guanosine + 7,8-Didemethyl-8-hydroxy-5-deazariboflavin => Coenzyme F420-0. 7,8-Didemethyl-8-hydroxy-5-deazariboflavin + (2S)-Lactyl-2-diphospho-5'-guanosine <=> Coenzyme F420-0 + GMP (R09398, EC 2.7.8.28). Catalysed by LPPG:FO 2-phospho-L-lactate transferase: C3E78_12880.
* (2R)-3-Sulfolactate => 3-Sulfopyruvate. (2R)-3-Sulfolactate + NAD+ <=> 3-Sulfopyruvate + NADH + H+ (R07136, EC 1.1.1.37). Catalysed by malate dehydrogenase: C3E78_14285.
* Trimethylamine => 2-(Methylthio)ethanesulfonate. Trimethylamine + Coenzyme M <=> 2-(Methylthio)ethanesulfonate + Dimethylamine (R09124, EC 2.1.1.250). Catalysed by trimethylamine---corrinoid protein Co-methyltransferase: C3E78_04150.
* D-Fructose 1,6-bisphosphate => D-Fructose 6-phosphate. D-Fructose 1,6-bisphosphate + H2O <=> D-Fructose 6-phosphate + Orthophosphate (R00762, EC 3.1.3.11). Catalysed by fructose-1,6-bisphosphatase II: glpX (C3E78_13190).
* L-Serine => 5,10-Methylenetetrahydromethanopterin. L-Serine + 5,6,7,8-Tetrahydromethanopterin <=> 5,10-Methylenetetrahydromethanopterin + Glycine + H2O (R09099, EC 2.1.2.1). Catalysed by glycine hydroxymethyltransferase: C3E78_00125.
* 2-Phospho-D-glycerate <=> 3-Phospho-D-glycerate (R01518, EC 5.4.2.11). Catalysed by 2,3-bisphosphoglycerate-dependent phosphoglycerate mutase: C3E78_02790.
* Enolpyruvoyl-2-diphospho-5'-guanosine + 7,8-Didemethyl-8-hydroxy-5-deazariboflavin => Dehydro coenzyme F420-0. Enolpyruvoyl-2-diphospho-5'-guanosine + 7,8-Didemethyl-8-hydroxy-5-deazariboflavin <=> GMP + Dehydro coenzyme F420-0 (R12648, EC 2.7.8.28). Catalysed by LPPG:FO 2-phospho-L-lactate transferase: C3E78_12880.
* Formaldehyde => Formate. Formaldehyde + NAD+ + H2O <=> Formate + NADH + H+ (R00604, EC 1.2.1.46). Catalysed by glutathione-independent formaldehyde dehydrogenase: fdhA (C3E78_08655).

[Compounds on the reference map, across all species]
CO2; Pyruvate; Acetyl-CoA; Acetate; Oxaloacetate; Glycine; Glyoxylate; Formate; L-Serine; Formaldehyde; Phosphoenolpyruvate; L-Tyrosine; D-Fructose 6-phosphate; Tetrahydrofolate; Glycerone phosphate; D-Glyceraldehyde 3-phosphate; Methanol; 5,10-Methylenetetrahydrofolate; (S)-Malate; Hydroxypyruvate; Glycerone; 3-Phospho-D-glycerate; D-Ribulose 5-phosphate; Methylamine; Acetyl phosphate; D-Xylulose 5-phosphate; CO; D-Glycerate; 2-Oxoadipate; D-Fructose 1,6-bisphosphate; Tyramine; Dimethylamine; Trimethylamine; Sulfoacetaldehyde; 2-Phospho-D-glycerate; Methanofuran; Coenzyme F420; Formylmethanofuran; O-Phospho-L-serine; S-Formylglutathione; N-Methyl-L-glutamate; Reduced coenzyme F420; Trimethylamine N-oxide; 5,6,7,8-Tetrahydromethanopterin; 5-Formyl-5,6,7,8-tetrahydromethanopterin; Methane; 3-Phosphonooxypyruvate; Coenzyme M; 2-(Methylthio)ethanesulfonate; 5,10-Methenyltetrahydromethanopterin; L-Malyl-CoA; 5,10-Methylenetetrahydromethanopterin; 5-Methyl-5,6,7,8-tetrahydromethanopterin; Coenzyme B; 5-Amino-6-(1-D-ribitylamino)uracil; Coenzyme M 7-mercaptoheptanoylthreonine-phosphate heterodisulfide; 3-Sulfopyruvate; D-arabino-Hex-3-ulose 6-phosphate; (2R)-O-Phospho-3-sulfolactate; (2R)-3-Sulfolactate; S-(Hydroxymethyl)glutathione; (R)-(Homo)2-citrate; 2-Oxopimelate; 2-Oxosuberate; 7-Oxoheptanoic acid; 7-Mercaptoheptanoic acid; 7-Mercaptoheptanoylthreonine; (-)-threo-Iso(homo)2-citrate; (R)-(Homo)3-citrate; (-)-threo-Iso(homo)3-citrate; 5-Methyl-H4SPT; Tetrahydrosarcinapterin; Coenzyme F420-3; Coenzyme F420-1; Coenzyme F420-0; 7,8-Didemethyl-8-hydroxy-5-deazariboflavin; (2S)-Lactyl-2-diphospho-5'-guanosine; (2S)-2-Phospholactate; cis-(Homo)2-aconitate; cis-(Homo)3-aconitate; gamma-Glutamyltyramine; (5-Formylfuran-3-yl)methyl phosphate; [5-(Aminomethyl)furan-3-yl]methyl phosphate; [5-(Aminomethyl)furan-3-yl]methyl diphosphate; (4-{4-[2-(gamma-L-Glutamylamino)ethyl]phenoxymethyl}furan-2-yl)methanamine; 5-Amino-5-(4-hydroxybenzyl)-6-(D-ribitylimino)-5,6-dihydrouracil; Dehydro coenzyme F420-0; Enolpyruvoyl-2-diphospho-5'-guanosine

[Modules complete in this genome]
* Serine biosynthesis, glycerate-3P => serine (M00020)

[Related pathways]
* Glycolysis / Gluconeogenesis; Pentose phosphate pathway; Glycine, serine and threonine metabolism; Lysine biosynthesis; Glyoxylate and dicarboxylate metabolism; Other carbon fixation pathways; Riboflavin metabolism; Folate biosynthesis; Nitrogen metabolism; Sulfur metabolism
